EMBL GEMs Methylophaga lonarensis MPL: genome-scale metabolic model of Methylophaga lonarensis MPL
Built automatically with CarveMe from the RefSeq genome (Machado et al. 2018, PMID 30192979).

The model has 1243 reactions, 965 metabolites and 587 genes. Metabolites by compartment: cytosol 710, periplasm 155, extracellular space 100.
The model file names no subsystems; reactions are grouped by the subsystem or pathway that their identifiers have in BiGG, VMH, KEGG or MetaCyc, so a group may be only a fragment of its pathway.

Subsystems (reactions, genes):
- Cofactor and Prosthetic Group Biosynthesis: 128, 102
- Glycerophospholipid metabolism: 126, 16
- Exchange and demand reactions: 100, 0
- Cell Envelope Biosynthesis: 99, 34
- Nucleotide Salvage Pathway: 75, 45
- Transport, Inner Membrane: 61, 21
- Transport, Outer Membrane Porin: 53, 3
- Membrane Lipid Metabolism: 40, 15
- Lipopolysaccharide Biosynthesis / Recycling: 39, 19
- Transport: 35, 33
- Inorganic Ion Transport and Metabolism: 35, 21
- Alternate Carbon Metabolism: 33, 30
- Murein Recycling: 29, 16
- Arginine and proline metabolism: 25, 21
- Transport, extracellular: 22, 15
- Purine and Pyrimidine Biosynthesis: 22, 23
- Tyrosine, Tryptophan, and Phenylalanine Metabolism: 19, 21
- Transport, Outer Membrane: 19, 15
- Glycolysis / Gluconeogenesis: 18, 22
- Valine, leucine, and isoleucine metabolism: 15, 11
- Threonine and Lysine Metabolism: 12, 14
- Oxidative Phosphorylation: 12, 15
- Pentose phosphate pathway: 12, 10
- Murein Biosynthesis: 12, 7
- Cysteine Metabolism: 11, 16
- Methionine Metabolism: 11, 11
- Folate Metabolism: 11, 8
- PHAs Metabolism: 10, 1
- Histidine metabolism: 10, 13
- Citric Acid Cycle: 8, 6
- Glycine and Serine Metabolism: 8, 8
- Reactions with no subsystem: 7, 6
- Lysine metabolism: 6, 4
- Energy Metabolism: 6, 6
- Nitrogen metabolism: 6, 3
- Alanine and Aspartate Metabolism: 5, 6
- Pyruvate metabolism: 4, 6
- Methylglyoxal Metabolism: 4, 5
- Glutamate metabolism: 4, 5
- NAD Metabolism: 4, 3
- Sulfur metabolism: 3, 3
- Amino Acid Metabolism: 3, 4
- Folate biosynthesis: 3, 2
- Fatty acid activation: 3, 2
- Glycine, serine, alanine, and threonine metabolism: 3, 2
- TCA cycle: 3, 2
- Anaplerotic Reactions: 3, 4
- Nucleotides and nucleic acids: 2, 1
- Nucleotide Metabolism: 2, 2
- Nucleotides: 2, 3
- Purine synthesis: 2, 1
- Glycerolipid metabolism: 2, 2
- Aromatic Compound degradation: 2, 0
- Purine metabolism: 2, 1
- Pyrimidine metabolism: 2, 1
- Riboflavin metabolism: 2, 2
- Central Metabolism: 2, 2
- Glyoxylate and dicarboxylate metabolism: 2, 1
- Glutathione metabolism: 2, 1
- Amino acids and related molecules: 2, 1
- Biomass and maintenance functions: 2, 2
- Gluconeogenesis: 2, 1
- Respiration: 2, 2
- Glycogen and sucrose metabolism: 2, 2
- Aminosugars metabolism: 1, 0
- Pyruvate Met: 1, 1
- Coenzymes and prosthetic groups: 1, 1
- Purine metabolism (De novo): 1, 2
- Stickland Reaction: 1, 1
- Redox Metabolism: 1, 1
- UTP/CTP de novo Synthesis: 1, 0
- Fatty Acid Degradation: 1, 1
- Fatty Acid Metabolism: 1, 0
- Fructose and mannose metabolism: 1, 1
- Wood Ljungadhl Pathway: 1, 1
- Photosynthesis: 1, 0
- Membrane Metabolism: 1, 0
- Putative Transporters: 1, 0
- Glyoxylate Metabolism: 1, 1
- Other Amino Acid Metabolism: 1, 1
- Butanoate metabolism: 1, 1
- Channel-type facilitator: 1, 6
- Carbohydrates and related molecules: 1, 0
- Polyprenyl Metabolism: 1, 0
- Inositol phosphate metabolism: 1, 1
- 1 2 Propanediol Catabolism: 1, 0
- Other: 1, 0
- Vitamins and Cofactor Biosynthesis: 1, 1
- Calvin cycle/Pentose phosphate pathway: 1, 1
- Vitamin B6 metabolism: 1, 2
- Pyridoxine Metabolism: 1, 1
- Carbon fixation: 1, 0
- Glycine, serine and threonine metabolism: 1, 1
- Oxidoreduction of electron transfer metabolites: 1, 0
- Cofactor and Prosthetic Group Metabolism: 1, 2
- Tryptophan metabolism: 1, 1

Biomass reaction Biomass reaction: 0.000215957 10-Formyltetrahydrofolate + 0.497466 L-Alanine + 0.000215957 S-Adenosyl-L-methionine + 0.286451 L-Arginine + 0.233442 L-Asparagine + 0.233442 L-Aspartate + 52.4155 ATP + 0.00504062 Calcium + 0.00504062 Chloride + 0.000557809 Coenzyme A + 9.68419e-05 Co2+ + 0.129292 CTP + 0.000686609 Cu2+ + 0.0886878 L-Cysteine + 0.0253397 DATP + 0.0261638 DCTP + 0.0261638 DGTP + 0.0253397 DTTP + 0.000215957 Flavin adenine dinucleotide oxidized + 0.00650293 Fe2+ + 0.00756142 Fe3+ + 0.254849 L-Glutamine + 0.254849 L-Glutamate + 0.59329 Glycine + 0.208303 GTP + 47.0666 H2O + 0.0917461 L-Histidine + 0.281354 L-Isoleucine + 0.189029 Potassium + 0.436303 L-Leucine + 0.332324 L-Lysine + 0.148832 L-Methionine + 0.00840103 Magnesium + 0.000215957 5,10-Methylenetetrahydrofolate + 0.000669178 Mn2+ + 9.68419e-05 Menaquinol 8 + 0.00177318 Nicotinamide adenine dinucleotide + 0.000432883 Nicotinamide adenine dinucleotide phosphate + 0.179414 L-Phenylalanine + 0.214074 L-Proline + 0.000215957 Pyridoxal 5'-phosphate + 0.000215957 Riboflavin + 0.208977 L-Serine + 0.004201 Sulfate + 0.000215957 5,6,7,8-Tetrahydrofolate + 0.000215957 Thiamine diphosphate + 0.245675 L-Threonine + 0.0550478 L-Tryptophan + 0.133541 L-Tyrosine + 0.0968419 Undecaprenyl-diphospho-N-acetylmuramoyl-(N-acetylglucosamine)-L-ala-D-glu-meso-2,6-diaminopimeloyl-D-ala-D-ala + 0.139553 UTP + 0.409798 L-Valine + 0.000330231 Zinc => 52.2462 ADP + 52.2462 H+ + 52.242 Phosphate + 0.749462 Diphosphate